IMP biosynthesis via salvage pathway in Peptoanaerobacter stomatis

Class: Purine metabolism. Proteins placed by automatic annotation (unreviewed entries).

Sub-pathway: IMP from hypoxanthine
Step 1 of 1: hypoxanthine phosphoribosyltransferase (EC 2.4.2.8). Genes: hpt_1 (HMPREF1143_0882, J6H9Y0)
  IMP + diphosphate = hypoxanthine + 5-phospho-alpha-D-ribose 1-diphosphate [RHEA:17973]
  GMP + diphosphate = guanine + 5-phospho-alpha-D-ribose 1-diphosphate [RHEA:25424]
Step 1 of 1: hypoxanthine phosphoribosyltransferase (EC 2.4.2.8). Genes: hpt_2 (HMPREF1143_0924, J4WBE4)
  GMP + diphosphate = guanine + 5-phospho-alpha-D-ribose 1-diphosphate [RHEA:25424]
  IMP + diphosphate = hypoxanthine + 5-phospho-alpha-D-ribose 1-diphosphate [RHEA:17973]
